Mild drought

Organism: Oryza barthii
Source: Plant Reactome R-OBA-9928970

Inferred computationally, by protein orthology, from the curated rice pathway; names of forms and residue numbers follow that pathway's proteins.

Part of: Flowering under drought stress
Contains the pathways:
- Drought escape (DE) via ABA-dependent pathway
- Drought escape (DE) via ABA-independent pathway

Genes (sub-pathways included) (10): OBART01G05380, OBART02G24280, OBART03G14760, OBART06G02780, OBART06G03790, OBART06G10600, OBART07G06400, OBART07G27450, OBART10G10130, OBART10G12450